Chromatin organisation > DNA methylation > RNA-directed DNA methylation (RdDM) pathway > non-canonical RdDM pathway > siRNA-binding factor (AGO2)
Medicago truncatula, MapMan bin assignment (PLAZA 5.0)

Identifier: 12.5.1.15.2
Parent bin: Chromatin organisation > DNA methylation > RNA-directed DNA methylation (RdDM) pathway > non-canonical RdDM pathway

Genes assigned to this bin (2):
- Medtr2g028910
- Medtr4g083610
